Heme O biosynthesis in Methylobacterium oryzae CBMB20

Class: Porphyrin-containing compound metabolism. Proteins placed by automatic annotation (unreviewed entries).

Sub-pathway: heme O from protoheme
Step 1 of 1: heme o synthase (EC 2.5.1.141). Genes: cyoE (MOC_0030, A0A089NMN8)
  heme b + (2E,6E)-farnesyl diphosphate + H2O = Fe(II)-heme o + diphosphate [RHEA:28070]
